# amlodipine pharmacodynamics pathway

Organism: Sus scrofa
Source: Rat Genome Database Pathway Ontology annotations
Evidence codes: ISO sequence orthology

The pathway of amlodipine-target interaction and of the biochemical or  physiological responses to drug. Amlodipine, a calcium channel blocker is used to lower blood pressure. Genetic variations can cause differences in the response of the organism to the drug.

Genes annotated directly: ISO from SMPDB (60):
ABCC8, ABCC9, ADRB1, AGTR1, ALG10, ATP1A1, ATP1A2, ATP1A3, ATP1A4, ATP1B1, ATP1B2, ATP1B3, ATP1B4, ATP2A2, CACNA1C, CACNA1G, CACNA1H, CACNA2D2, CACNB1, CALM1, CHRM2, DLG1, FXYD2, HCN4, ITPR1,
KCNA5, KCND3, KCNE1, KCNE2, KCNH2, KCNIP2, KCNJ11, KCNJ2, KCNJ3, KCNJ4, KCNJ5, KCNJ8, KCNK1, KCNQ1, MYLK, PLCB1, PLN, PRKACA, PRKAR1A, RYR2, SCN5A, SLC8A1, SNTA1, SNTB1, SNTB2,
TNNC1, TNNC2, TNNI1, TNNI2, TNNI3, TNNT1, TNNT2, TNNT3, TPM1, TPM2

Identifier: PW:0001661
Parent terms: is a amlodipine drug pathway
